Organism: Brassica oleracea
Source: MapMan bin assignment (PLAZA 5.0)

Membrane subcomplex M (47):
BolSC44t60822H, BolSC45t60863H, BolSC49t61156H, BolSC35t60705H, BolC9t56922H, BolSC29t60547H, BolC2t10597H, BolSC49t61144H, BolSC46t61040H, BolSC47t61062H, BolC6t36203H, BolC2t10596H, BolC2t10612H, BolSC46t60957H, BolSC47t61064H, BolSC37t60793H, BolSC47t61102H, BolC7t41702H, BolSC37t60789H, BolSC46t60963H, BolSC45t60908H, BolSC45t60909H, BolC7t41667H, BolC7t43856H, BolSC45t60948H,
BolSC37t60794H, BolSC47t61065H, BolSC46t60958H, BolSC44t60825H, BolSC46t60995H, BolC9t56923H, BolC2t10586H, BolC7t41722H, BolSC56t61236H, BolSC37t60791H, BolSC29t60622H, BolSC35t60691H, BolSC46t60960H, BolSC35t60689H, BolSC45t60922H, BolSC35t60704H, BolC9t56913H, BolSC29t60507H, BolSC45t60914H, BolSC29t60504H, BolSC35t60707H, BolSC44t60818H

Subcomplex A (25):
BolC6t39926H BolSC46t60956H BolSC45t60947H BolSC49t61145H BolSC29t60582H BolC3t13892H BolC2t08861H BolSC47t61103H BolSC46t61041H BolC3t20136H BolSC45t60865H BolSC29t60510H BolSC29t60548H BolSC29t60508H BolSC44t60824H BolSC47t61063H BolC2t10613H BolSC37t60797H BolSC35t60706H BolC9t55818H BolC7t41723H BolSC35t60690H BolC6t39542H BolSC45t60907H BolSC35t60708H

Subcomplex B (7):
BolC1t04771H, BolC2t10457H, BolC4t24025H, BolC5t30150H, BolC5t30410H, BolC5t33777H, BolC8t51861H

Lumen subcomplex L (8):
BolC5t35149H, BolC8t52150H, BolC1t05957H, BolC3t13184H, BolC4t22428H, BolC1t00076H, BolC5t29943H, BolC5t29950H

Electron donor-binding subcomplex E (5):
BolC1t01839H, BolC7t41517H, BolC7t45814H, BolC9t56583H, BolC9t58346H

Assembly and maintenance (20):
BolC1t01491H, BolC2t06917H, BolC2t07084H, BolC2t11054H, BolC3t13659H, BolC3t14000H, BolC3t14249H, BolC3t15516H, BolC3t16907H, BolC3t21587H, BolC4t22960H, BolC4t26571H, BolC4t27245H, BolC4t28783H, BolC6t35739H, BolC6t36111H, BolC6t36807H, BolC7t42431H, BolC7t45622H, BolC9t57657H

MapMan bin: Photosynthesis > photophosphorylation > chlororespiration > NADH dehydrogenase-like (NDH) complex
Identifier: 1.1.8.1
Parent bin: Photosynthesis > photophosphorylation > chlororespiration
Child terms with annotated genes: Photosynthesis > photophosphorylation > chlororespiration > NADH dehydrogenase-like (NDH) complex > membrane subcomplex M (47); Photosynthesis > photophosphorylation > chlororespiration > NADH dehydrogenase-like (NDH) complex > subcomplex A (25); Photosynthesis > photophosphorylation > chlororespiration > NADH dehydrogenase-like (NDH) complex > subcomplex B (7); Photosynthesis > photophosphorylation > chlororespiration > NADH dehydrogenase-like (NDH) complex > lumen subcomplex L (8); Photosynthesis > photophosphorylation > chlororespiration > NADH dehydrogenase-like (NDH) complex > electron donor-binding subcomplex E (5); Photosynthesis > photophosphorylation > chlororespiration > NADH dehydrogenase-like (NDH) complex > assembly and maintenance (20)
